UDP-alpha-D-glucuronate biosynthesis in Leeia aquatica

Class: Nucleotide-sugar biosynthesis. Proteins placed by automatic annotation (unreviewed entries).

Sub-pathway: UDP-alpha-D-glucuronate from UDP-alpha-D-glucose
Step 1 of 1: UDP-glucose 6-dehydrogenase (EC 1.1.1.22). Genes: HF682_02135 (A0A847SA48)
  UDP-alpha-D-glucose + 2 NAD(+) + H2O = UDP-alpha-D-glucuronate + 2 NADH + 3 H(+) [RHEA:23596]
